FoF1-type ATP synthase in Anthocerotibacter panamensis C109

Genome GCF_018389385.1 (Cyanobacteriota); 9 of 12 orthologous groups present.

- AtpA, FoF1-type ATP synthase, alpha subunit (COG0056; EC 7.1.2.2): IL331_RS12065 (WP_218079639.1, 504 aa)
  ATP + H2O + 4 H(+)(in) = ADP + phosphate + 5 H(+)(out)
- AtpD, FoF1-type ATP synthase, beta subunit (COG0055; EC 7.1.2.2): IL331_RS05600 (WP_218082140.1, 484 aa)
  ATP + H2O + 4 H(+)(in) = ADP + phosphate + 5 H(+)(out)
- AtpG, FoF1-type ATP synthase, gamma subunit (COG0224; EC 7.1.2.2): IL331_RS04200 (WP_218081880.1, 314 aa)
  ATP + H2O + 4 H(+)(in) = ADP + phosphate + 5 H(+)(out)
- AtpH, FoF1-type ATP synthase, delta subunit (COG0712; EC 7.1.2.2): IL331_RS13775 (WP_218079956.1, 184 aa)
  ATP + H2O + 4 H(+)(in) = ADP + phosphate + 5 H(+)(out)
- AtpC, FoF1-type ATP synthase, epsilon subunit (COG0355; EC 7.1.2.2): IL331_RS12995 (WP_218079813.1, 131 aa)
  ATP + H2O + 4 H(+)(in) = ADP + phosphate + 5 H(+)(out)
- AtpB, FoF1-type ATP synthase, membrane subunit a (COG0356; EC 7.1.2.2): IL331_RS13795 (WP_218079960.1, 252 aa)
  ATP + H2O + 4 H(+)(in) = ADP + phosphate + 5 H(+)(out)
- AtpF, FoF1-type ATP synthase, membrane subunit b or b' (COG0711; EC 7.1.2.2): IL331_RS13780 (WP_218079957.1, 181 aa), IL331_RS13785 (WP_218079958.1, 178 aa)
  ATP + H2O + 4 H(+)(in) = ADP + phosphate + 5 H(+)(out)
- AtpE, FoF1-type ATP synthase, membrane subunit c/Archaeal/vacuolar-type H+-ATPase, subunit K (COG0636; EC 7.1.2.2): IL331_RS13790 (WP_218079959.1, 83 aa)
  ATP + H2O + 4 H(+)(in) = ADP + phosphate + 5 H(+)(out)
- Atp1, FoF1-type ATP synthase subunit Atp1, cyanobacterial family (COG5756; EC 7.1.2.2): IL331_RS13800 (WP_218079961.1, 134 aa)
  ATP + H2O + 4 H(+)(in) = ADP + phosphate + 5 H(+)(out)
Not found in this genome: AtpI (COG3312), AtpZ (COG5336), AtpR (COG5757)
